Tetrahydrobiopterin metabolism in Herbaspirillum huttiense NFYY 53159
Subsystem of AGORA2 Herbaspirillum huttiense NFYY 53159, a genome-scale metabolic model of Herbaspirillum huttiense NFYY 53159, version 2.01. It holds 4 reactions and 4 genes.
Reactions are grouped by the subsystem they have in other AGORA2 strains.

1. GTP Cyclohydrolase I, EC 3.5.4.16
   GTP + H2O → 7,8-dihydroneopterin 3-triphosphate(4-) + Formate + H+  (cytoplasm)
   Genes: Herbaspirillum_huttiense_NFYY_53159__.RAST.CDS.5153 or Herbaspirillum_huttiense_NFYY_53159__.RAST.CDS.2807

2. Tetrahydrobiopterin-4A-Carbinolamine Dehydratase
   4a-hydroxytetrahydrobiopterin → 6,7-dihydrobiopterin + H2O  (cytoplasm)
   Genes: Herbaspirillum_huttiense_NFYY_53159__.RAST.CDS.1516

3. 6, 7-Dihydropteridine Reductase, EC 1.5.1.34
   6,7-dihydrobiopterin + H+ + NADH → NAD+ + 5,6,7,8-tetrahydrobiopterin  (cytoplasm)
   Genes: Herbaspirillum_huttiense_NFYY_53159__.RAST.CDS.3975

4. NADPH:6, 7-Dihydropteridine Oxidoreductase Ec:1.5.1.34
   6,7-dihydrobiopterin + H+ + NADPH → NADP+ + 5,6,7,8-tetrahydrobiopterin  (cytoplasm)
   Genes: Herbaspirillum_huttiense_NFYY_53159__.RAST.CDS.3975